Malonyl-CoA biosynthesis in Streptococcus halitosis

Class: Lipid metabolism. Proteins placed by automatic annotation (unreviewed entries).

Sub-pathway: malonyl-CoA from acetyl-CoA
Step 1 of 1: biotin carboxylase (EC 6.3.4.14). Genes: accC (DB729_001665, A0A426FWF9)
  N(6)-biotinyl-L-lysyl-[protein] + hydrogencarbonate + ATP = N(6)-carboxybiotinyl-L-lysyl-[protein] + ADP + phosphate + H(+) [RHEA:13501]
Step 1 of 1: acetyl-CoA carboxytransferase (EC 2.1.3.15). Genes: accA (DB729_001655, A0A3R8LS96), accD (DB729_001660, A0A426FWC2)
  N(6)-carboxybiotinyl-L-lysyl-[protein] + acetyl-CoA = N(6)-biotinyl-L-lysyl-[protein] + malonyl-CoA [RHEA:54728]
